A KEGG organism pathway
Organism: Corynebacterium striatum (Prokaryotes > Bacteria > Actinomycetota > Corynebacterium)
Derived from the reference map by orthology, which does not show that the pathway is active here.

Interactions and regulation (reference wiring, genes placed by orthology)
Key: -> activation, -| inhibition, => induced expression, =| repressed expression, --- binding, -+- dissociation, ..> indirect effect, -/- lost interaction, ... state change.
CBE89_12380 [luxS] is linked to R-THMF (relation type not given)

Genes
CBE89_12380: S-ribosylhomocysteine lyase [K07173; EC 4.4.1.21]
CBE89_01285: anthranilate synthase component I [K01657; EC 4.1.3.27]
CBE89_01280: anthranilate synthase component II [K01658; EC 4.1.3.27]
CBE89_05010: 3-deoxy-7-phosphoheptulonate synthase class II [K01626; EC 2.5.1.54]
CBE89_01590: DNA-binding response regulator [K07667]
CBE89_04295: long-chain fatty acid--CoA ligase [K01897; EC 6.2.1.3]
CBE89_12140: long-chain fatty acid--CoA ligase [K01897; EC 6.2.1.3]
CBE89_12155: long-chain fatty acid--CoA ligase [K01897; EC 6.2.1.3]
CBE89_12160: long-chain fatty acid--CoA ligase [K01897; EC 6.2.1.3]
CBE89_12750: Crp/Fnr family transcriptional regulator [K10914]
CBE89_07555: riboflavin biosynthesis protein RibD [K11752; EC 3.5.4.26, 1.1.1.193]
CBE89_08110: ABC transporter substrate-binding protein [K15580]
CBE89_03800: ABC transporter substrate binding protein [K02035]
CBE89_04235: peptide ABC transporter substrate-binding protein [K02035]
CBE89_06510: DNA-binding protein [K02035]
CBE89_03805: peptide ABC transporter permease [K02033]
CBE89_04230: ABC transporter permease [K02033]
CBE89_03810: peptide ABC transporter permease [K02034]
CBE89_04225: peptide ABC transporter permease [K02034]
CBE89_03815: ABC transporter ATP-binding protein [K02031]
CBE89_04220: ABC transporter ATP-binding protein [K02031]
CBE89_01140: membrane protein insertase YidC [K03217]
CBE89_01905: preprotein translocase [K03217]
CBE89_11815: preprotein translocase subunit SecE [K03073]
CBE89_07495: preprotein translocase subunit SecG [K03075]
CBE89_11525: preprotein translocase subunit SecY [K03076]
CBE89_06495: preprotein translocase subunit YajC [K03210]
CBE89_07035: accessory Sec system translocase SecA2 [K03070; EC 7.4.2.8]
CBE89_10145: preprotein translocase subunit SecA [K03070; EC 7.4.2.8]
CBE89_05430: signal recognition particle-docking protein FtsY [K03110]
CBE89_05480: signal recognition particle protein [K03106; EC 3.6.5.4]

This pathway is Quorum sensing - Corynebacterium striatum.
KEGG pathway cstr02024
Class: Cellular Processes > Cellular community - prokaryotes
